Pathway: Glyoxylate and dicarboxylate metabolism - Ensifer adhaerens OV14
KEGG pathway ead00630
Organism: Ensifer adhaerens OV14 (Prokaryotes > Bacteria > Alphaproteobacteria > Ensifer)
Genes are placed on KEGG's reference pathway by orthology. The organism may not use every step.
Class: Metabolism > Carbohydrate metabolism

## Glyoxylate cycle (module M00012, complete in this genome)
(1) Acetyl-CoA + Oxaloacetate <=> Citrate. Citrate + CoA <=> Acetyl-CoA + H2O + Oxaloacetate (R00351, EC 2.3.3.1). Catalysed by citrate synthase: gltA (OV14_2589), OV14_b0008, gltA (OV14_b0009).
(2) Citrate <=> cis-Aconitate. Citrate <=> cis-Aconitate + H2O (R01325, EC 4.2.1.3). Catalysed by aconitate hydratase: acnA (OV14_0748).
(3) cis-Aconitate <=> Isocitrate. Isocitrate <=> cis-Aconitate + H2O (R01900, EC 4.2.1.3). Catalysed by aconitate hydratase: acnA.
(4) Isocitrate => Glyoxylate. Isocitrate <=> Succinate + Glyoxylate (R00479, EC 4.1.3.1). Catalysed by isocitrate/methylisocitrate lyase: OV14_1629.
(5) Acetyl-CoA + Glyoxylate <=> (S)-Malate. (S)-Malate + CoA <=> Acetyl-CoA + H2O + Glyoxylate (R00472, EC 2.3.3.9). Catalysed by malate synthase: glcB (OV14_0945).
(6) (S)-Malate <=> Oxaloacetate. (S)-Malate + NAD+ <=> Oxaloacetate + NADH + H+ (R00342, EC 1.1.1.37). Catalysed by malate dehydrogenase: OV14_0624.

## Propanoyl-CoA metabolism, propanoyl-CoA => succinyl-CoA (module M00741, complete in this genome)
(1) Propanoyl-CoA => (S)-Methylmalonyl-CoA. ATP + Propanoyl-CoA + HCO3- <=> ADP + Orthophosphate + (S)-Methylmalonyl-CoA (R01859, EC 6.4.1.3). Catalysed by propionyl-CoA carboxylase alpha subunit: pccA (OV14_a0918); propionyl-CoA carboxylase beta subunit: ppcB (OV14_a0916).
(2) (S)-Methylmalonyl-CoA => (R)-Methylmalonyl-CoA. (R)-Methylmalonyl-CoA <=> (S)-Methylmalonyl-CoA (R02765, EC 5.1.99.1). Catalysed by methylmalonyl-CoA/ethylmalonyl-CoA epimerase: OV14_2331.
(3) (R)-Methylmalonyl-CoA <=> Succinyl-CoA (R00833, EC 5.4.99.2). Catalysed by methylmalonyl-CoA mutase: bhbA (OV14_a0919).

## Further reactions
* Acetyl-CoA => Acetoacetyl-CoA. 2 Acetyl-CoA <=> CoA + Acetoacetyl-CoA (R00238, EC 2.3.1.9). Catalysed by acetyl-CoA C-acetyltransferase: OV14_0462, OV14_1823, OV14_0785, fadA (OV14_1459).
* Acetoacetyl-CoA => (R)-3-Hydroxybutanoyl-CoA. (R)-3-Hydroxybutanoyl-CoA + NADP+ <=> Acetoacetyl-CoA + NADPH + H+ (R01977, EC 1.1.1.36). Catalysed by acetoacetyl-CoA reductase: OV14_0783.
* (2S)-Ethylmalonyl-CoA <=> (2R)-Ethylmalonyl-CoA (R09979, EC 5.1.99.1). Catalysed by methylmalonyl-CoA/ethylmalonyl-CoA epimerase: OV14_2331.
* 2-Phosphoglycolate => Glycolate. 2-Phosphoglycolate + H2O <=> Glycolate + Orthophosphate (R01334, EC 3.1.3.18). Catalysed by phosphoglycolate phosphatase: OV14_3045, OV14_2444, OV14_1740, OV14_0233.
* Glycolate + Oxygen <=> Glyoxylate + Hydrogen peroxide (R00475, EC 1.1.3.15). Catalysed by glycolate dehydrogenase FAD-linked subunit: glcD2 (OV14_1706); glycolate dehydrogenase FAD-binding subunit: glcE2 (OV14_1707); glycolate dehydrogenase iron-sulfur subunit: OV14_1709.
* Glycine => L-Serine. 5,10-Methylenetetrahydrofolate + Glycine + H2O <=> Tetrahydrofolate + L-Serine (R00945, EC 2.1.2.1). Catalysed by glycine hydroxymethyltransferase: glyA (OV14_2241).
* Hydroxypyruvate => D-Glycerate. D-Glycerate + NAD+ <=> Hydroxypyruvate + NADH + H+ (R01388, EC 1.1.1.26, 1.1.1.81). Catalysed by glyoxylate reductase: gyaR (OV14_1009); glyoxylate/hydroxypyruvate reductase: OV14_a1914, OV14_0989.
* Hydroxypyruvate => D-Glycerate. D-Glycerate + NADP+ <=> Hydroxypyruvate + NADPH + H+ (R01392, EC 1.1.1.79, 1.1.1.81). Catalysed by glyoxylate/hydroxypyruvate reductase: OV14_a1914, OV14_0989.
* Glycine => Ammonia. Glycine + Tetrahydrofolate + NAD+ <=> 5,10-Methylenetetrahydrofolate + Ammonia + CO2 + NADH + H+ (R01221, EC 1.4.1.27). Catalysed by glycine cleavage system P protein (glycine dehydrogenase): gcvP (OV14_2905); dihydrolipoyl dehydrogenase: lpdA1 (OV14_0614), lpdA2 (OV14_0461), OV14_2523; glycine cleavage system T protein (aminomethyltransferase): gcvT (OV14_2903); glycine cleavage system H protein: gcvH (OV14_2904).
* Glyoxylate => 2-Hydroxy-3-oxopropanoate. 2 Glyoxylate <=> 2-Hydroxy-3-oxopropanoate + CO2 (R00013, EC 4.1.1.47). Catalysed by tartronate-semialdehyde synthase: gcl (OV14_a0421).
* Formate <=> CO2. Formate + NAD+ <=> H+ + CO2 + NADH (R00519, EC 1.17.1.9). Catalysed by formate dehydrogenase major subunit: fdsA (OV14_0563), narB (OV14_a1627), narB (OV14_a1628); formate dehydrogenase iron-sulfur subunit: fdsB (OV14_0564); formate dehydrogenase subunit delta: fdsD (OV14_0561); formate dehydrogenase subunit gamma: fdsG (OV14_0565).
* Glycolaldehyde <=> Glycolate. Glycolaldehyde + NAD+ + H2O <=> Glycolate + NADH + H+ (R01333, EC 1.2.1.21). Catalysed by lactaldehyde dehydrogenase / glycolaldehyde dehydrogenase: OV14_b0027.
* Glycolate <=> Glyoxylate. Glycolate + NADP+ <=> Glyoxylate + NADPH + H+ (R00465, EC 1.1.1.79). Catalysed by glyoxylate/hydroxypyruvate reductase: OV14_a1914, OV14_0989.
* Glycolate => Glyoxylate. Glycolate + Acceptor <=> Glyoxylate + Reduced acceptor (R00476, EC 1.1.99.14). Catalysed by glycolate dehydrogenase FAD-linked subunit: glcD2; glycolate dehydrogenase FAD-binding subunit: glcE2; glycolate dehydrogenase iron-sulfur subunit: OV14_1709.
* Glycolate <=> Glyoxylate. Glycolate + NAD+ <=> Glyoxylate + NADH + H+ (R00717, EC 1.1.1.26). Catalysed by glyoxylate reductase: gyaR.
* L-Glutamate => L-Glutamine. ATP + L-Glutamate + Ammonia <=> ADP + Orthophosphate + L-Glutamine (R00253, EC 6.3.1.2). Catalysed by glutamine synthetase: glnA3 (OV14_0164), glnA2 (OV14_3627), glnA1 (OV14_1620), glnA3 (OV14_2787), glnA1 (OV14_4080), glnII (OV14_a0219).
* Hydroxypyruvate <=> 2-Hydroxy-3-oxopropanoate (R01394, EC 5.3.1.22). Catalysed by hydroxypyruvate isomerase: OV14_a0422.
* D-Glycerate <=> 2-Hydroxy-3-oxopropanoate. D-Glycerate + NAD+ <=> 2-Hydroxy-3-oxopropanoate + NADH + H+ (R01745, EC 1.1.1.60). Catalysed by 2-hydroxy-3-oxopropionate reductase: OV14_a0423.
* D-Glycerate <=> 2-Hydroxy-3-oxopropanoate. D-Glycerate + NADP+ <=> 2-Hydroxy-3-oxopropanoate + NADPH + H+ (R01747, EC 1.1.1.60). Catalysed by 2-hydroxy-3-oxopropionate reductase: OV14_a0423.
* D-Glycerate => 2-Phospho-D-glycerate. D-Glycerate + ATP <=> 2-Phospho-D-glycerate + ADP (R08572, EC 2.7.1.165). Catalysed by glycerate 2-kinase: ttuD2 (OV14_b0721), ttuD2 (OV14_0819), OV14_a0424, OV14_a1689, OV14_b0601.
* Acetate => Acetyl-CoA. ATP + Acetate + CoA <=> AMP + Diphosphate + Acetyl-CoA (R00235, EC 6.2.1.1). Catalysed by acetyl-CoA synthetase: ascA (OV14_0859), OV14_0034.
* 4-Hydroxy-2-oxoglutarate <=> Pyruvate + Glyoxylate (R00470, EC 4.1.3.42). Catalysed by 2-dehydro-3-deoxyphosphogluconate aldolase / (4S)-4-hydroxy-2-oxoglutarate aldolase: OV14_b1218, OV14_0400.
* N-Formylderivatives => Formate. N-Formyl-L-glutamate + H2O <=> Formate + L-Glutamate (R00525, EC 3.5.1.68). Catalysed by N-formylglutamate deformylase: OV14_a0488.
* N-Formylderivatives => Formate. 10-Formyltetrahydrofolate + H2O <=> Formate + Tetrahydrofolate (R00944, EC 3.5.1.10). Catalysed by formyltetrahydrofolate deformylase: purU1 (OV14_a0108), purU3 (OV14_0464), purU1 (OV14_1035).

## Modules complete in this genome
* Glyoxylate cycle (M00012)
* Propanoyl-CoA metabolism, propanoyl-CoA => succinyl-CoA (M00741)
* Glycine cleavage system (M00621)
